Glycogen biosynthesis in Paracoccus limosus

Class: Glycan biosynthesis. Proteins placed by automatic annotation (unreviewed entries).

Member: glucose-1-phosphate adenylyltransferase (EC 2.7.7.27). Genes: glgC (GL279_08600, A0A844H803)
  alpha-D-glucose 1-phosphate + ATP + H(+) = ADP-alpha-D-glucose + diphosphate [RHEA:12120]
Member: starch synthase (EC 2.4.1.21). Genes: glgA (GL279_08605, A0A844H8D6)
  [(1->4)-alpha-D-glucosyl](n) + ADP-alpha-D-glucose = [(1->4)-alpha-D-glucosyl](n+1) + ADP + H(+) [RHEA:18189]
Other members. Genes: glgB (GL279_08595, A0A844H191)
